MapMan bin: Protein homeostasis > proteolysis > serine-type peptidase activities > chloroplast Clp-type protease complex > adaptor component ClpS
Species: Carpinus fangiana
Database: MapMan bin assignment (PLAZA 5.0)
Identifier: 19.4.2.9.6
Parent bin: Protein homeostasis > proteolysis > serine-type peptidase activities > chloroplast Clp-type protease complex

Genes assigned to this bin (1):
- Cfa019801
